methyl indole-3-acetate interconversion

Organism: Cicer arietinum ICC4958
Source: Carietinum_icc4958Cyc enzyme list, placed on PMN pathways by enzyme name (computationally predicted pathway/genome database)

Reactions in order:
1. S-adenosyl-L-methionine + (indol-3-yl)acetate => methyl (indol-3-yl)acetate + S-adenosyl-L-homocysteine (EC 2.1.1.278; RXN-9825)
   enzyme: indole-3-acetate carboxyl methyltransferase, encoded by Ca_12097, Ca_12518
   follows step 2
2. methyl (indol-3-yl)acetate + H2O => (indol-3-yl)acetate + methanol (EC 3.1.1.1; RXN0A-10711)
   enzyme: carboxylesterase, encoded by Ca_13175, Ca_13484, Ca_06095, Ca_06098, Ca_06099, Ca_24574, Ca_00878, Ca_07500, Ca_07804, Ca_26452, Ca_07938, Ca_02105, Ca_27458, Ca_27503, Ca_27834, Ca_16022, Ca_09235, Ca_16784, Ca_16785, Ca_16786, Ca_16787, Ca_09930, Ca_29479, Ca_17537, Ca_10342, Ca_10540, Ca_10541, Ca_10591, Ca_04729, Ca_18016, Ca_04908, Ca_04910, Ca_05025, Ca_22194, Ca_22195, Ca_22297, Ca_22409, Ca_22410, Ca_22412, Ca_05391, Ca_12526, Ca_12686
   enzyme: Carboxylesterase, encoded by Ca_14074, Ca_14128, Ca_25178, Ca_20662, Ca_20765

Genes (49): Ca_12097, Ca_12518, Ca_13175, Ca_13484, Ca_06095, Ca_06098, Ca_06099, Ca_14074, Ca_24574, Ca_14128, Ca_00878, Ca_25178, Ca_07500, Ca_07804, Ca_26452, Ca_07938, Ca_02105, Ca_27458, Ca_27503, Ca_27834, Ca_16022, Ca_09235, Ca_16784, Ca_16785, Ca_16786, Ca_16787, Ca_09930, Ca_20662, Ca_20765, Ca_29479, Ca_17537, Ca_10342, Ca_10540, Ca_10541, Ca_10591, Ca_04729, Ca_18016, Ca_04908, Ca_04910, Ca_05025, Ca_22194, Ca_22195, Ca_22297, Ca_22409, Ca_22410, Ca_22412, Ca_05391, Ca_12526, Ca_12686

Identifier: PWY0A-6303
Synonyms: MeIAA interconversion; Methyl IAA biosynthesis; MeIAA biosynthesis
Pathway class: Auxin Biosynthesis
Linked pathways: (indol-3-yl)acetate -> indole-3-acetate biosynthesis II
Evidence in the reference record: experimental
References: PMID 16169896, 18467465, 19369216

Summary (from the reference record of this pathway):
Indole-3-acetic acid (IAA) is an abundant form of the potent phytohormone auxin. It affects many aspects of plant growth and development and also participates in responses to biotic and abiotic stimuli [PMID 15749753, 18541211]. IAA can be conjugated to a number of small molecules, including sugars and amino acids and it can be modified with additional functional groups, including a methyl group. All of these additions, including methylation, can affect the biological activity and biochemical properties of this important hormone [PMID 15749753]. The biological relevance of methyl IAA (MeIAA) is still under investigation. The addition of a methyl group to IAA converts it from an acid to a nonpolar compound and should enable it to cross membranes more easily. [PMID 18467465]. Some experiments suggest that MeIAA is an inactive form of IAA [PMID 18467465]. On the other hand, several studies have shown that the exogenous application of MeIAA can cause auxin-like phenotypic changes in plants, and, in some cases, the phenotypes are even stronger than when IAA is applied directly [PMID 16169896, 17926040]. Therefore, if MeIAA is inactive, this suggests that plants must have adequate levels of MeIAA methylesterase activity to convert exogenously applied MeIAA to IAA. Endogenous MeIAA, like methyl salicylate [PMID 17916738], may be a transport form of the hormone that is moved from its site of production to a site of auxin activity and then transformed into active IAA by methylesterases [PMID 18467465]. MeIAA is difficult to detect in plants [PMID 16169896, 18467465], and this compound only accumulates at very low levels in Arabidopsis [PMID 18367217] however it has been observed in a number of plant species (catalogued in KNApSAcK). In addition, the phenotypic effects caused by changes the levels of IAMT or MES activity in plants argue that this pathway is important for normal plant growth and development [PMID 16169896, 18467465]. Additional work will be needed to clarify the biological role of MeIAA and to identify the taxonomic distribution of this pathway that can reversibly methylate an important regulator of plant growth, development, and environmental response. Please note: Neither MeIAA nor MeIAA methylesterase activity have been experimentally verified in Populus trichocarpa or Picea glauca even though both have active IAA methyltransferases [PMID 17499822, 19369216]. However, it seems likely that the back reaction occurs. Notably, Populus trichocarpa and other Picea species do have predicted proteins with high similarity to the MeIAA methylesterase from Arabidopsis.
